Phosphatidylglycerol biosynthesis in Alteromonas hispanica

Class: Phospholipid metabolism. Proteins placed by automatic annotation (unreviewed entries).

Sub-pathway: phosphatidylglycerol from CDP-diacylglycerol
Step 2 of 2: phosphatidylglycerophosphatase (EC 3.1.3.27). Genes: GTW09_08000 (A0A6L9MTE6)
  a 1,2-diacyl-sn-glycero-3-phospho-(1'-sn-glycero-3'-phosphate) + H2O = a 1,2-diacyl-sn-glycero-3-phospho-(1'-sn-glycerol) + phosphate [RHEA:33751]
